Protoporphyrin-IX biosynthesis in Momordica charantia

Class: Porphyrin-containing compound metabolism. Proteins placed by automatic annotation (unreviewed entries).

Sub-pathway: 5-aminolevulinate from L-glutamyl-tRNA(Glu)
Step 1 of 2: glutamyl-tRNA reductase (EC 1.2.1.70). Genes: LOC111005074 (A0A6J1BVE9), LOC111025389 (A0A6J1DYG2)
  (S)-4-amino-5-oxopentanoate + tRNA(Glu) + NADP(+) = L-glutamyl-tRNA(Glu) + NADPH + H(+) [RHEA:12344]
Step 2 of 2: glutamate-1-semialdehyde 2,1-aminomutase (EC 5.4.3.8). Genes: LOC111022441 (A0A6J1DMM1)
  (S)-4-amino-5-oxopentanoate = 5-aminolevulinate [RHEA:14265]

Sub-pathway: coproporphyrinogen-III from 5-aminolevulinate
Step 1 of 4: porphobilinogen synthase (EC 4.2.1.24). Genes: LOC111011917 (A0A6J1CKY2)
  2 5-aminolevulinate = porphobilinogen + 2 H2O + H(+) [RHEA:24064]
Step 3 of 4: uroporphyrinogen-III synthase (EC 4.2.1.75). Genes: LOC111013898 (A0A6J1CQT7)
  hydroxymethylbilane = uroporphyrinogen III + H2O [RHEA:18965]
Step 4 of 4: uroporphyrinogen decarboxylase (EC 4.1.1.37). Genes: LOC111012871 (A0A6J1CNG2), LOC111015893 (A0A6J1CY65)
  uroporphyrinogen III + 4 H(+) = coproporphyrinogen III + 4 CO2 [RHEA:19865]

Sub-pathway: protoporphyrinogen-IX from coproporphyrinogen-III (O2 route)
Step 1 of 1: coproporphyrinogen oxidase (EC 1.3.3.3). Genes: LOC111008183 (A0A6J1C4E7)
  coproporphyrinogen III + O2 + 2 H(+) = protoporphyrinogen IX + 2 CO2 + 2 H2O [RHEA:18257]

Sub-pathway: protoporphyrin-IX from protoporphyrinogen-IX
Step 1 of 1: protoporphyrinogen oxidase (EC 1.3.3.4). Genes: LOC111006359 (A0A6J1BY64), LOC111015630 (A0A6J1CZI0)
  protoporphyrinogen IX + 3 O2 = protoporphyrin IX + 3 H2O2 [RHEA:25576]

Not placed at a step:
Other members. Genes: LOC111006990 (A0A6J1BZU3), LOC111020357 (A0A6J1DII9)
